L-arginine biosynthesis in Deinococcus phoenicis

Class: Amino-acid biosynthesis. Proteins placed by automatic annotation (unreviewed entries).

Sub-pathway: N(2)-acetyl-L-ornithine from L-glutamate
Step 1 of 4: amino-acid N-acetyltransferase (EC 2.3.1.1); glutamate N-acetyltransferase (EC 2.3.1.35). Genes: argJ (DEIPH_ctg031orf0054, A0A016QPI5)
  L-glutamate + acetyl-CoA = N-acetyl-L-glutamate + CoA + H(+) [RHEA:24292]
  N(2)-acetyl-L-ornithine + L-glutamate = N-acetyl-L-glutamate + L-ornithine [RHEA:15349]
Step 2 of 4: acetylglutamate kinase (EC 2.7.2.8). Genes: argB (DEIPH_ctg008orf0102, A0A016QTC5)
  N-acetyl-L-glutamate + ATP = N-acetyl-L-glutamyl 5-phosphate + ADP [RHEA:14629]
Step 3 of 4: N-acetyl-gamma-glutamyl-phosphate reductase (EC 1.2.1.38). Genes: argC (DEIPH_ctg040orf0083, A0A016QN71)
  N-acetyl-L-glutamate 5-semialdehyde + phosphate + NADP(+) = N-acetyl-L-glutamyl 5-phosphate + NADPH + H(+) [RHEA:21588]

Sub-pathway: carbamoyl phosphate from bicarbonate
Step 1 of 1: carbamoyl-phosphate synthase (glutamine-hydrolyzing) (EC 6.3.5.5). Genes: carA (DEIPH_ctg004orf0113, A0A016QUR1)
  hydrogencarbonate + L-glutamine + 2 ATP + H2O = carbamoyl phosphate + L-glutamate + 2 ADP + phosphate + 2 H(+) [RHEA:18633]
  L-glutamine + H2O = L-glutamate + NH4(+) [RHEA:15889]
Step 1 of 1: carbamoyl-phosphate synthase (glutamine-hydrolyzing) (EC 6.3.5.5); carbamoyl-phosphate synthase (ammonia) (EC 6.3.4.16). Genes: carB (DEIPH_ctg004orf0095, A0A016QUE2)
  hydrogencarbonate + L-glutamine + 2 ATP + H2O = carbamoyl phosphate + L-glutamate + 2 ADP + phosphate + 2 H(+) [RHEA:18633]
  hydrogencarbonate + NH4(+) + 2 ATP = carbamoyl phosphate + 2 ADP + phosphate + 2 H(+) [RHEA:18029]

Sub-pathway: L-arginine from L-ornithine and carbamoyl phosphate
Step 2 of 3: argininosuccinate synthase (EC 6.3.4.5). Genes: argG (DEIPH_ctg004orf0102, A0A016QUQ3)
  L-citrulline + L-aspartate + ATP = 2-(N(omega)-L-arginino)succinate + AMP + diphosphate + H(+) [RHEA:10932]
Step 3 of 3: argininosuccinate lyase (EC 4.3.2.1). Genes: argH (DEIPH_ctg004orf0108, A0A016QUQ7)
  2-(N(omega)-L-arginino)succinate = fumarate + L-arginine [RHEA:24020]

Not placed at a step:
Other members. Genes: argR (DEIPH_ctg027orf0009, A0A016QPP1), DEIPH_ctg011orf0222 (A0A016QTL9)
